One subsystem of AGORA2 Dermabacter sp HFH0086, a genome-scale metabolic model of Dermabacter sp HFH0086, version 2.01: 8 reactions and 7 genes.

1. 5-deoxyadenosine nuclosidase
   5-Deoxyadenosine + H2O => 5-deoxyribose + Adenine  (cytosol)

2. L-Erythro-4-Hydroxyglutamate:2-Oxoglutarate Aminotransferase, EC 2.6.1.1
   2-Oxoglutarate + erythro-4-hydroxy-L-glutamate(1-) => 4-hydroxy-2-oxoglutarate(2-) + L-glutamate  (cytosol)
   Genes: HMPREF1484_RS05310 or HMPREF1484_RS04365

3. glutamate 5-kinase, EC 2.7.2.11
   ATP + L-glutamate => ADP + L-Glutamate 5-phosphate  (cytosol)
   Genes: HMPREF1484_RS08995

4. Glutamate-5-semialdehyde dehydrogenase, reversible, EC 1.2.1.41
   L-Glutamate 5-phosphate + H+ + NADPH <=> L-Glutamate 5-semialdehyde + NADP+ + phosphate  (cytosol)
   Genes: HMPREF1484_RS08990

5. methylthioadenosine nucleosidase, EC 3.2.2.16
   5-Methylthioadenosine + H2O => 5-Methylthio-D-ribose + Adenine  (cytosol)
   Genes: HMPREF1484_RS02240 and HMPREF1484_RS02240

6. ornithine cyclodeaminase, EC 4.3.1.12
   Ornithine => Ammonium + L-proline  (cytosol)
   Genes: HMPREF1484_RS02700

7. L-ProlineNADP+ 5-oxidoreductase, EC 1.5.1.2
   NADP+ + L-proline <=> 1-Pyrroline-5-carboxylate + 2 H+ + NADPH  (cytosol)
   Genes: HMPREF1484_RS05125

8. L-ProlineNAD+ 5-Oxidoreductase, EC 1.5.1.2, 1.5.99.8
   NAD+ + L-proline => 1-Pyrroline-5-carboxylate + 2 H+ + NADH  (cytosol)
   Genes: HMPREF1484_RS05125

Genes: HMPREF1484_RS05310, HMPREF1484_RS04365, HMPREF1484_RS08990, HMPREF1484_RS08995, HMPREF1484_RS02240, HMPREF1484_RS02700, HMPREF1484_RS05125

Subsystem: Arginine and proline metabolism